L-threonine biosynthesis

Organism: Solanum lycopersicum
Source: TomatoCyc table of 20230103 (computationally predicted pathway/genome database)

Identifier: HOMOSER-THRESYN-PWY
Pathway class: L-threonine Biosynthesis
Part of: superpathway of L-lysine, L-threonine and L-methionine biosynthesis II; superpathway of L-threonine biosynthesis; superpathway of L-isoleucine biosynthesis I
Linked pathways: L-threonine -> L-isoleucine biosynthesis I (from threonine); L-homoserine -> L-homoserine biosynthesis
Evidence in the reference record: experimental

Summary (from the reference record of this pathway):
General Background: The amino-acid L-aspartate is central to the synthesis of several other amino-acids (see superpathway of lysine, threonine and methionine biosynthesis II), amongst those is L-threonine. Although the pathway presented here starts from L-homoserine, the branch point in aspartate metabolism leading to threonine is O-phospho-L-homoserine. The conversion of L-homoserine into L-threonine involves two enzymes: homoserine kinase and threonine synthase. Both of these steps are catalyzed in the chloroplast.

Reaction steps:
1. L-homoserine + ATP => H+ + O-phospho-L-homoserine + ADP (EC 2.7.1.39; HOMOSERKIN-RXN)
   enzyme: homoserine kinase, encoded by Solyc04g008760.3
2. O-phospho-L-homoserine + H2O => phosphate + L-threonine (EC 4.2.3.1; THRESYN-RXN)
   enzyme: threonine synthase, encoded by Solyc03g121910.1, Solyc06g062840.4

Genes (3): Solyc04g008760, Solyc03g121910, Solyc06g062840
